Enzyme: Cma1
Organism: Rattus norvegicus (translated from human by orthology)
Modification: cleavage
Protein name: Chymase

Substrates and sites (the sources may list a subunit or partner of the modifying enzyme):
1. Edn1: Tyr83 [SIGNOR; PMID 9257865]